# RNA processing > pre-mRNA splicing > U2-type-intron-specific major spliceosome > U2 small nuclear ribonucleoprotein particle (snRNP) > U2AF pre-RNA splicing auxiliary factor heterodimer > small subunit U2AF1/U2AF35

Organism: Cenchrus purpureus
Source: MapMan bin assignment (PLAZA 5.0)

Genes assigned to this bin (10):
- GWHGAORA003887
- GWHGAORA008368
- GWHGAORA013518
- GWHGAORA013849
- GWHGAORA032131
- GWHGAORA035524
- GWHGAORA038833
- GWHGAORA044258
- GWHGAORA048108
- GWHGAORA064537

Identifier: 16.2.1.2.11.1
Parent bin: RNA processing > pre-mRNA splicing > U2-type-intron-specific major spliceosome > U2 small nuclear ribonucleoprotein particle (snRNP) > U2AF pre-RNA splicing auxiliary factor heterodimer
